Colanic Acid Building Blocks Biosynthesis (SMP0447832, PW464696)

Organism: Afipia birgiae 34632
Category: Metabolite Pathway / Metabolic
Propagated by homology from SMP0000967

Description
The colonic acid building blocks biosynthesis starts with a Beta-D-Glucose undergoing a transport reaction mediated by a glucose PTS permease. The permease phosphorylates the Beta-D-Glucose, producing a Beta-D-Glucose 6-phosphate. This compound can either change to an Alpha-D-Glucose 6-phosphate spontaneously or into a fructose 6-phosphate through a glucose-6-phosphate isomerase. The latter compound can also be present in E.coli through the interaction of D-fructose and a mannose PTS permease which phosphorylate the D-fructose. Fructose 6-phosphate interacts in a reversible reaction with mannose-6-phosphate isomerase in order to produce a Alpha-D-mannose 6-phosphate. This compound can also be present in E.coli through the interaction of Alpha-D-mannose and a mannose PTS permease which phosphorylates the alpha-D-mannose. Alpha-D-mannose 6-phosphate interacts in a reversible reaction with a phosphomannomutase to produce a alpha-D-mannose 1-phosphate. This compound in turn with a hydrogen ion and gtp undergoes a reaction with a mannose-1-phosphate guanylyltransferase, releasing a pyrophosphate and producing a guanosine diphosphate mannose. Guanosine diphosphate mannose interacts with gdp-mannose 4,6-dehydratase releasing a water, and gdp-4-dehydro-6-deoxy-D-mannose. This compound in turn with hydrogen ion and NADPH interact with GDP-L-fucose synthase releasing NADP and producing a GDP-L-fucose. The Alpha-D-Glucose 6-phosphate interacts in a reversible reaction with phosphoglucomutase-1 to produce a alpha-D-glucose 1-phosphate. This in turn with UTP and hydrogen ion interact with UTP--glucose-1-phosphate uridyleltransferase releasing a pyrophosphate and UDP-glucose. UDP-glucose can either interact with galactose-1-phosphate uridylyltransferase to produce a UDP-galactose or in turn with NAD and water interact with UDP-glucose 6-dehydrogenase releasing a NADH and a hydrogen ion and producing a UDP-glucuronate. GDP-L-fucose, UDP-glucose, UDP-galactose and UDP-glucuronate are sugars that need to be activated in the form of nucleotide sugar prior to their assembly into colanic acid, also known as M antigen. Colanic acid is an extracellular polysaccharide which has been linked to a cluster of 19 genes(wca).

Compounds and other labels in the diagram
D-Fructose; Fructose 6-phosphate; GDP-4-Dehydro-6-deoxy-D-mannose; GDP-L-fucose; Glucose 6-phosphate; Guanosine diphosphate mannose; Guanosine triphosphate; Hydrogen Ion; NAD; NADH; NADP; NADPH; Pyrophosphate; Uridine diphosphategalactose; Uridine diphosphate glucose; Uridine diphosphate glucuronic acid; Uridine triphosphate; Water; α-D-glucose-1-phosphate; α-D-mannose; α-D-mannose 1-phosphate; α-D-Mannose 6-phosphate; β-D-Glucose; β-D-Glucose 6-phosphate

Reactions among these elements
1. β-D-Glucose 6-phosphate => Glucose 6-phosphate